A KEGG organism pathway
Organism: Campylobacter porcelli (Prokaryotes > Bacteria > Campylobacterota > Campylobacter)
Derived from the reference map by orthology, which does not show that the pathway is active here.

Reactions
- D-Glucose 1-phosphate => UDP-glucose. UTP + D-Glucose 1-phosphate <=> Diphosphate + UDP-glucose (R00289, EC 2.7.7.9). Catalysed by UTP--glucose-1-phosphate uridylyltransferase: galU (CSUIS_1054).
- D-Ribulose 5-phosphate <=> D-Xylulose 5-phosphate (R01529, EC 5.1.3.1). Catalysed by ribulose-phosphate 3-epimerase: rpe (CSUIS_0908).
- D-Ribulose 1-phosphate <=> Glycerone phosphate + Glycolaldehyde (R12696, EC 4.1.2.17). Catalysed by L-fuculose-phosphate aldolase: CSUIS_0617.
- L-Ribulose 5-phosphate <=> D-Xylulose 5-phosphate (R05850, EC 5.1.3.4). Catalysed by L-ribulose-5-phosphate 4-epimerase: CSUIS_1354.

This pathway is Pentose and glucuronate interconversions - Campylobacter porcelli.
KEGG pathway camy00040
Class: Metabolism > Carbohydrate metabolism
